Organism: Sutterella megalosphaeroides. Proteins placed by automatic annotation (unreviewed entries).

Sub-pathway: CoA from (R)-pantothenate
Step 1 of 5: pantothenate kinase (EC 2.7.1.33). Genes: coaX (SUTMEG_01910, A0A2Z6I8S5)
  (R)-pantothenate + ATP = (R)-4'-phosphopantothenate + ADP + H(+) [RHEA:16373]
Step 3 of 5: phosphopantothenoylcysteine decarboxylase (EC 4.1.1.36); phosphopantothenate--cysteine ligase (CTP) (EC 6.3.2.5). Genes: coaBC (SUTMEG_05720, A0A2Z6I891)
  N-[(R)-4-phosphopantothenoyl]-L-cysteine + H(+) = (R)-4'-phosphopantetheine + CO2 [RHEA:16793]
  (R)-4'-phosphopantothenate + L-cysteine + CTP = N-[(R)-4-phosphopantothenoyl]-L-cysteine + CMP + diphosphate + H(+) [RHEA:19397]
Step 4 of 5: pantetheine-phosphate adenylyltransferase (EC 2.7.7.3). Genes: coaD (SUTMEG_01070, A0A2Z6IC70)
  (R)-4'-phosphopantetheine + ATP + H(+) = 3'-dephospho-CoA + diphosphate [RHEA:19801]
Step 5 of 5: dephospho-CoA kinase (EC 2.7.1.24). Genes: coaE (SUTMEG_04090, A0A2Z6IBS4)
  3'-dephospho-CoA + ATP = ADP + CoA + H(+) [RHEA:18245]

Pathway: coenzyme A biosynthesis (cofactor biosynthesis) in Sutterella megalosphaeroides.
